Pyrroloquinoline quinone biosynthesis in Mesorhizobium zhangyense

Class: Cofactor biosynthesis. Proteins placed by automatic annotation (unreviewed entries).

Member: pyrroloquinoline-quinone synthase (EC 1.3.3.11). Genes: pqqC (G6N74_09625, A0A7C9V658)
  6-(2-amino-2-carboxyethyl)-7,8-dioxo-1,2,3,4,7,8-hexahydroquinoline-2,4-dicarboxylate + 3 O2 = pyrroloquinoline quinone + 2 H2O2 + 2 H2O + H(+) [RHEA:10692]
Member: PqqA peptide cyclase (EC 1.21.98.4). Genes: pqqE (G6N74_09635, A0A7C9V8L2)
  [PQQ precursor protein] + S-adenosyl-L-methionine = E-Y cross-linked-[PQQ precursor protein] + 5'-deoxyadenosine + L-methionine + H(+) [RHEA:56836]
Other members. Genes: pqqD (G6N74_09630, A0A7C9V5K8), pqqB (G6N74_09620, A0A7C9V6X4)
